S-adenosylmethioninamine biosynthesis in Morella rubra

Class: Amine and polyamine biosynthesis. Proteins placed by automatic annotation (unreviewed entries).

Sub-pathway: S-adenosylmethioninamine from S-adenosyl-L-methionine
Step 1 of 1: adenosylmethionine decarboxylase (EC 4.1.1.50). Genes: CJ030_MR6G018073 (A0A6A1VGV1), CJ030_MR5G004160 (A0A6A1VLT4), CJ030_MR5G027240 (A0A6A1VNA9), CJ030_MR1G027501 (A0A6A1WPU3)
  S-adenosyl-L-methionine + H(+) = S-adenosyl 3-(methylsulfanyl)propylamine + CO2 [RHEA:15981]

Not placed at a step:
Other members. Genes: CJ030_MR2G022301 (A0A6A1WIW1)
